One subsystem of EMBL GEMs Thermosinus carboxydivorans Nor1, a genome-scale metabolic model of Thermosinus carboxydivorans Nor1: 22 reactions and 11 genes.
The model file names no subsystems; reactions are grouped by the subsystem or pathway that their identifiers have in BiGG, VMH, KEGG or MetaCyc, so a group may be only a fragment of its pathway.

1. Chloride transport out via proton antiport (2:1) (periplasm)
   H+ [cytosol] + 2 Chloride [periplasm] → 2 Chloride [cytosol] + H+ [periplasm]

2. Cobalt (Co+2) transport out via proton antiport (periplasm)
   Co2+ [cytosol] + H+ [periplasm] → H+ [cytosol] + Co2+ [periplasm]
   Genes: WP_007290013.1

3. Copper (Cu+2) ABC transporter (periplasm), EC 3.6.3.4
   ATP [cytosol] + Cu2+ [cytosol] + H2O [cytosol] → ADP [cytosol] + H+ [cytosol] + Phosphate [cytosol] + Cu2+ [periplasm]
   Genes: WP_083795368.1

4. Fe-enterobactin transport via ABC system (periplasm), EC 3.6.3.34
   ATP [cytosol] + H2O [cytosol] + Fe-enterobactin [periplasm] → ADP [cytosol] + Fe-enterobactin [cytosol] + H+ [cytosol] + Phosphate [cytosol]

5. Fe-enterobactin reduction (Fe(III)-unloading)
   2 Fe-enterobactin + Reduced FMN → 2 Enterochelin + 2 Fe2+ + FMN + 2 H+  (cytosol)

6. Iron (Fe+2) transport out via proton antiport (periplasm)
   Fe2+ [cytosol] + H+ [periplasm] → H+ [cytosol] + Fe2+ [periplasm]
   Genes: WP_007290013.1

7. Enterochelin transport (secretion periplasm)
   Enterochelin [periplasm] + H+ [periplasm] → H+ [cytosol] + Enterochelin [extracellular space]
   Genes: WP_007289616.1

8. Potassium transport in via proton symport (periplasm)
   H+ [periplasm] + Potassium [periplasm] → H+ [cytosol] + Potassium [cytosol]
   Genes: WP_007288783.1

9. Magnesium (Mg+2) ABC transporter (ubtake, periplasm), EC 3.6.3.2
   ATP [cytosol] + H2O [cytosol] + Magnesium [periplasm] → ADP [cytosol] + H+ [cytosol] + Magnesium [cytosol] + Phosphate [cytosol]
   Genes: WP_007290069.1

10. Manganese (Mn+2) transport out via proton antiport (periplasm)
   Mn2+ [cytosol] + H+ [periplasm] → H+ [cytosol] + Mn2+ [periplasm]
   Genes: WP_007290013.1

11. Molybdate transport via ABC system (periplasm), EC 3.6.3.29
   ATP [cytosol] + H2O [cytosol] + Molybdate [periplasm] → ADP [cytosol] + H+ [cytosol] + Molybdate [cytosol] + Phosphate [cytosol]

12. Nitrious oxide transport (diffusion)
   Nitrous oxide [periplasm] ⇌ Nitrous oxide [cytosol]
   Genes: none (spontaneous)

13. Sodium proton antiporter (H:NA is 1.5) (periplasm)
   2 Sodium [cytosol] + 3 H+ [periplasm] → 3 H+ [cytosol] + 2 Sodium [periplasm]
   Genes: WP_007289395.1

14. Sodium transport out via proton antiport (cytoplasm to periplasm)
   Sodium [cytosol] + H+ [periplasm] → H+ [cytosol] + Sodium [periplasm]
   Genes: WP_007290610.1

15. Ammonia reversible transport (periplasm)
   Ammonium [periplasm] ⇌ Ammonium [cytosol]
   Genes: none (spontaneous)

16. Phosphate reversible transport via symport (periplasm)
   H+ [periplasm] + Phosphate [periplasm] ⇌ H+ [cytosol] + Phosphate [cytosol]
   Genes: WP_007289790.1

17. Sulfate transport in via proton symport (periplasm to cytoplasm)
   H+ [periplasm] + Sulfate [periplasm] → H+ [cytosol] + Sulfate [cytosol]

18. Nickle (Ni+2) transport out via proton antiport (periplasm)
   Nickel [cytosol] + H+ [periplasm] → H+ [cytosol] + Nickel [periplasm]
   Genes: WP_007290013.1

19. Nickel transport via ABC system (uptake, periplasm), EC 3.6.3.24
   ATP [cytosol] + H2O [cytosol] + Nickel [periplasm] → ADP [cytosol] + H+ [cytosol] + Nickel [cytosol] + Phosphate [cytosol]
   Genes: WP_007288685.1 and WP_007288686.1 and WP_007288687.1

20. Zinc (Zn+2) ABC transporter, efflux (periplasm), EC 3.6.3.5
   ATP [cytosol] + H2O [cytosol] + Zinc [cytosol] → ADP [cytosol] + H+ [cytosol] + Phosphate [cytosol] + Zinc [periplasm]
   Genes: WP_083795368.1

21. Zinc transport in via permease (no H+)
   Zinc [periplasm] → Zinc [cytosol]

22. Zinc (Zn+2) transport out via proton antiport (periplasm)
   Zinc [cytosol] + H+ [periplasm] → H+ [cytosol] + Zinc [periplasm]
   Genes: WP_007290013.1

Genes: WP_007290013.1, WP_083795368.1, WP_007289616.1, WP_007288783.1, WP_007290069.1, WP_007289395.1, WP_007290610.1, WP_007288685.1, WP_007288686.1, WP_007288687.1, WP_007289790.1

Subsystem: Inorganic Ion Transport and Metabolism